A KEGG organism pathway
Organism: Sneathia vaginalis (Prokaryotes > Bacteria > Fusobacteriota > Sneathia)
Projected from a reference pathway through KEGG orthologs, so not all of it need apply to this organism.

[Reactions]
  Propanoyl phosphate <=> Propanoyl-CoA. Propanoyl-CoA + Orthophosphate <=> Propanoyl phosphate + CoA (R00921, EC 2.3.1.8). Catalysed by phosphate acetyltransferase: VC03_05385.
  2-Oxobutanoate <=> Propanoyl-CoA. 2-Oxobutanoate + CoA <=> Propanoyl-CoA + Formate (R06987, EC 2.3.1.54). Catalysed by formate C-acetyltransferase: VC03_02280.
  Enzyme N6-(dihydrolipoyl)lysine => Enzyme N6-(lipoyl)lysine. Enzyme N6-(dihydrolipoyl)lysine + NAD+ <=> Enzyme N6-(lipoyl)lysine + NADH + H+ (R07618, EC 1.8.1.4). Catalysed by dihydrolipoyl dehydrogenase: VC03_00880.
  Propanoate <=> Propanoyl phosphate. ATP + Propanoate <=> ADP + Propanoyl phosphate (R01353, EC 2.7.2.1). Catalysed by acetate kinase: VC03_05150, VC03_05390.
  2-Hydroxybutanoic acid <=> 2-Oxobutanoate. 2-Hydroxybutanoic acid + NAD+ <=> 2-Oxobutanoate + NADH + H+ (R01000, EC 1.1.1.27). Catalysed by L-lactate dehydrogenase: VC03_02410.

[Compounds on the reference map, across all species]
Acetyl-CoA; Oxaloacetate; Succinate; Thiamin diphosphate; Malonyl-CoA; Succinyl-CoA; beta-Alanine; Propanoyl-CoA; 2-Oxobutanoate; Glycerone phosphate; Propanoate; (S)-Lactate; 3-Oxopropanoate; (S)-Lactaldehyde; Propanal; Acrylic acid; Methylglyoxal; Propane-1,2-diol; (S)-Methylmalonyl-CoA; Propynoate; Lactoyl-CoA; Propenoyl-CoA; 3-Hydroxypropanoate; (R)-Methylmalonyl-CoA; Methylmalonate; 2-Methylcitrate; beta-Alanyl-CoA; Propanoyl phosphate; (Z)-But-2-ene-1,2,3-tricarboxylate; (2S,3R)-3-Hydroxybutane-1,2,3-tricarboxylate; Hydroxyacetone; 3-Hydroxypropionyl-CoA; Propane-1-ol; Propionyladenylate; 2-Hydroxybutanoic acid; 3-Oxopropionyl-CoA; (S)-Methylmalonate semialdehyde; Enzyme N6-(lipoyl)lysine; Enzyme N6-(dihydrolipoyl)lysine; 2-(alpha-Hydroxypropyl)thiamine diphosphate; Enzyme N6-(S-propyldihydrolipoyl)lysine; 2-Methyl-trans-aconitate

This pathway is Propanoate metabolism - Sneathia vaginalis.
KEGG pathway sns00640
Class: Metabolism > Carbohydrate metabolism

[Related pathways]
  Glycolysis / Gluconeogenesis; Citrate cycle (TCA cycle); Glycine, serine and threonine metabolism; Cysteine and methionine metabolism; Valine, leucine and isoleucine degradation; Pyruvate metabolism; Pantothenate and CoA biosynthesis
